One subsystem of AGORA2 Bacteroides cellulosilyticus ERR2230100, a genome-scale metabolic model of Bacteroides cellulosilyticus ERR2230100, version 2.01: 17 reactions and 19 genes.

1. O-Acetyl-L-homoserine acetate-lyase, EC 2.5.1.49
   O-Acetyl-L-homoserine + Reduced thioredoxin + thiosulfate(2-) <=> Acetate + H+ + L-homocysteine + Sulfite + Oxidized thioredoxin  (cytosol)
   Genes: ERR2230100.contigs.RAST.CDS.648 or ERR2230100.contigs.RAST.CDS.1200

2. cysteine synthase (Thiosulfate), EC 2.5.1.47
   O-Acetyl-L-serine + Reduced thioredoxin + thiosulfate(2-) <=> Acetate + L-cysteine + H+ + Sulfite + Oxidized thioredoxin  (cytosol)
   Genes: ERR2230100.contigs.RAST.CDS.2183 or ERR2230100.contigs.RAST.CDS.2590 or ERR2230100.contigs.RAST.CDS.157

3. Cysteine Desulfhydrase, EC 4.4.1.1
   L-cysteine + H2O => Hydrogen sulfide + Ammonium + Pyruvate  (cytosol)
   Genes: ERR2230100.contigs.RAST.CDS.1813 or ERR2230100.contigs.RAST.CDS.3387

4. O-acetylhomoserine (thiol)-lyase, EC 2.5.1.49
   O-Acetyl-L-homoserine + Hydrogen sulfide => Acetate + H+ + L-homocysteine  (cytosol)
   Genes: ERR2230100.contigs.RAST.CDS.648 or ERR2230100.contigs.RAST.CDS.1200

5. Adenosylhomocysteinase, EC 3.3.1.1
   S-Adenosyl-L-homocysteine + H2O <=> Adenosine + L-homocysteine  (cytosol)
   Genes: ERR2230100.contigs.RAST.CDS.1524

6. homocysteine S-methyltransferase, EC 2.1.1.10
   S-Adenosyl-L-methionine + L-homocysteine => S-Adenosyl-L-homocysteine + H+ + L-methionine  (cytosol)
   Genes: ERR2230100.contigs.RAST.CDS.1797

7. S-adenosylhomocysteine nucleosidase reversible, EC 3.2.2.9
   S-Adenosyl-L-homocysteine + H2O <=> Adenine + S-Ribosyl-L-homocysteine  (cytosol)
   Genes: ERR2230100.contigs.RAST.CDS.384 and ERR2230100.contigs.RAST.CDS.384

8. Methionine Adenosyltransferase, EC 2.5.1.6
   ATP + H2O + L-methionine => S-Adenosyl-L-methionine + phosphate + Diphosphate  (cytosol)
   Genes: ERR2230100.contigs.RAST.CDS.2129

9. L-methionine-S-oxide reductase, reversible, EC 1.8.4.13, 1.8.4.14
   L-Methionine Sulfoxide + Reduced thioredoxin <=> H2O + L-methionine + Oxidized thioredoxin  (cytosol)
   Genes: ERR2230100.contigs.RAST.CDS.3477

10. 5-MethyltetrahydrofolateL-homocysteine S-methyltransferase, EC 2.1.1.13
   5-Methyltetrahydrofolate + L-homocysteine <=> H+ + L-methionine + 5,6,7,8-Tetrahydrofolate  (cytosol)
   Genes: ERR2230100.contigs.RAST.CDS.4200 or ERR2230100.contigs.RAST.CDS.4327

11. Homocysteine Methyltransferase, EC 2.1.1.10
   L-homocysteine + S-Methyl-L-methionine => H+ + 2 L-methionine  (cytosol)
   Genes: ERR2230100.contigs.RAST.CDS.1797

12. cysteine synthase, EC 2.5.1.47
   O-Acetyl-L-serine + Hydrogen sulfide => Acetate + L-cysteine + H+  (cytosol)
   Genes: ERR2230100.contigs.RAST.CDS.157 or ERR2230100.contigs.RAST.CDS.2183 or ERR2230100.contigs.RAST.CDS.2590

13. O-succinylhomoserine lyase (H2S), irreversible, EC 4.2.99.9
   Hydrogen sulfide + O-Succinyl-L-homoserine => H+ + L-homocysteine + Succinate  (cytosol)
   Genes: ERR2230100.contigs.RAST.CDS.648 or ERR2230100.contigs.RAST.CDS.1200

14. cystathionine b-lyase, EC 4.4.1.8
   L-cystathionine + H2O => L-homocysteine + Ammonium + Pyruvate  (cytosol)
   Genes: ERR2230100.contigs.RAST.CDS.3387 or ERR2230100.contigs.RAST.CDS.1813

15. homoserine O-succinyltransferase, EC 2.3.1.46
   L-homoserine + Succinyl-CoA => CoA + O-Succinyl-L-homoserine  (cytosol)
   Genes: ERR2230100.contigs.RAST.CDS.3742

16. Serine acetyltransferase (EC 2.3.1.30)
   Acetyl-CoA + L-serine => O-Acetyl-L-serine + CoA  (cytosol)
   Genes: ERR2230100.contigs.RAST.CDS.93 or ERR2230100.contigs.RAST.CDS.158 or ERR2230100.contigs.RAST.CDS.2182

17. L-Serine Ammonia-Lyase Ec:4.3.1.17
   L-serine => Ammonium + Pyruvate  (cytosol)
   Genes: ERR2230100.contigs.RAST.CDS.2269 and ERR2230100.contigs.RAST.CDS.2269

Genes: ERR2230100.contigs.RAST.CDS.1524, ERR2230100.contigs.RAST.CDS.384, ERR2230100.contigs.RAST.CDS.648, ERR2230100.contigs.RAST.CDS.1200, ERR2230100.contigs.RAST.CDS.1813, ERR2230100.contigs.RAST.CDS.3387, ERR2230100.contigs.RAST.CDS.157, ERR2230100.contigs.RAST.CDS.2183, ERR2230100.contigs.RAST.CDS.2590, ERR2230100.contigs.RAST.CDS.1797, ERR2230100.contigs.RAST.CDS.3742, ERR2230100.contigs.RAST.CDS.2129, ERR2230100.contigs.RAST.CDS.3477, ERR2230100.contigs.RAST.CDS.4200, ERR2230100.contigs.RAST.CDS.4327, ERR2230100.contigs.RAST.CDS.93, ERR2230100.contigs.RAST.CDS.158, ERR2230100.contigs.RAST.CDS.2182, ERR2230100.contigs.RAST.CDS.2269

Subsystem: Methionine and cysteine metabolism